Organism: Tarenaya hassleriana
Source: MapMan bin assignment (PLAZA 5.0)

Genes assigned to this bin (1):
- THA.LOC104802449

MapMan bin: RNA processing > organelle machinery > RNA modification > C-to-U RNA editing > PPR-type RNA editing factor activities > RNA editing factor (CRR4)
Identifier: 16.11.3.3.4.56
Parent bin: RNA processing > organelle machinery > RNA modification > C-to-U RNA editing > PPR-type RNA editing factor activities
